One subsystem of EMBL GEMs Acidithiobacillus ferrooxidans ATCC 23270, a genome-scale metabolic model of Acidithiobacillus ferrooxidans ATCC 23270: 27 reactions and 24 genes.
The model file names no subsystems; reactions are grouped by the subsystem or pathway that their identifiers have in BiGG, VMH, KEGG or MetaCyc, so a group may be only a fragment of its pathway.

1. Acetylornithine deacetylase, EC 3.5.1.16
   N2-Acetyl-L-ornithine + H2O → Acetate + Ornithine  (cytosol)

2. Ornithine carbamoyltransferase, EC 2.1.3.3
   Carbamoyl phosphate + Ornithine ⇌ L-Citrulline + H+ + Phosphate  (cytosol)
   Genes: argF [WP_009562810_1]

3. Argininosuccinate synthase, EC 6.3.4.5
   L-Aspartate + ATP + L-Citrulline → AMP + N(omega)-(L-Arginino)succinate + H+ + Diphosphate  (cytosol)
   Genes: AFE_RS01920 [WP_009562807_1]

4. Argininosuccinate lyase, EC 4.3.2.1
   N(omega)-(L-Arginino)succinate ⇌ L-Arginine + Fumarate  (cytosol)
   Genes: argH [WP_012537690_1]

5. Arginine decarboxylase, EC 4.1.1.19
   L-Arginine + H+ → Agmatine + CO2  (cytosol)
   Genes: speA [WP_009562392_1]

6. Adenosylmethionine decarboxylase, EC 4.1.1.50
   S-Adenosyl-L-methionine + H+ → S-Adenosylmethioninamine + CO2  (cytosol)
   Genes: speD [WP_012535989_1]

7. Spermidine synthase, EC 2.5.1.16
   S-Adenosylmethioninamine + Putrescine → 5-Methylthioadenosine + H+ + Spermidine  (cytosol)
   Genes: AFE_RS09965 [WP_009561663_1] or AFE_RS00690 [WP_009565818_1] or speE [WP_009567116_1]

8. 5  methylthioadenosine phosphorylase, EC 2.4.2.28
   5-Methylthioadenosine + Phosphate → Adenine + 5-Methylthio-5-deoxy-D-ribose 1-phosphate  (cytosol)
   Genes: AFE_RS01725 [WP_012536109_1]

9. 5-methylthioribose-1-phosphate isomerase, EC 5.3.1.23
   5-Methylthio-5-deoxy-D-ribose 1-phosphate ⇌ 5-Methylthio-5-deoxy-D-ribulose 1-phosphate  (cytosol)
   Genes: mtnA [WP_012536417_1]

10. 5-Methylthio-5-deoxy-D-ribulose 1-phosphate dehydratase, EC 4.2.1.109
   5-Methylthio-5-deoxy-D-ribulose 1-phosphate → H2O + 2,3-diketo-5-methylthio-1-phosphopentane  (cytosol)
   Genes: mtnB [WP_012536138_1]

11. Aminopeptidase (pro-gly)
   H2O + L-Prolinylglycine → Glycine + L-Proline  (cytosol)
   Genes: AFE_RS10150 [WP_009567190_1] or WP_012536813.1

12. Arginine decarboxylase, EC 4.1.1.19
   L-Arginine + H+ → Agmatine + CO2  (periplasm)
   Genes: speA [WP_009562392_1]

13. Carbamoyl-phosphate synthase (glutamine-hydrolysing), EC 6.3.5.5
   2 ATP + L-Glutamine + H2O + Bicarbonate → 2 ADP + Carbamoyl phosphate + L-Glutamate + 2 H+ + Phosphate  (cytosol)
   Genes: carB [WP_012536254_1] or carA [WP_012536255_1] or (carB [WP_012536254_1] and carA [WP_012536255_1])

14. N-acetylglutamate synthase, EC 2.3.1.1
   Acetyl-CoA + L-Glutamate → N-Acetyl-L-glutamate + CoA + H+  (cytosol)
   Genes: argA [WP_009560821_1] or argJ [WP_012536029_1]

15. Acetylglutamate kinase, EC 2.7.2.8
   N-Acetyl-L-glutamate + ATP → N-Acetyl-L-glutamyl 5-phosphate + ADP  (cytosol)
   Genes: argB [WP_012536050_1]

16. N-acetyl-g-glutamyl-phosphate reductase, EC 1.2.1.38
   N-Acetyl-L-glutamate 5-semialdehyde + NADP+ + Phosphate ⇌ N-Acetyl-L-glutamyl 5-phosphate + H+ + NADPH  (cytosol)
   Genes: argC [WP_012537583_1]

17. Acetylornithine transaminase, EC 2.6.1.11
   N2-Acetyl-L-ornithine + 2-Oxoglutarate ⇌ N-Acetyl-L-glutamate 5-semialdehyde + L-Glutamate  (cytosol)
   Genes: AFE_RS01930 [WP_009562813_1]

18. Glutamate 5-kinase, EC 2.7.2.11
   ATP + L-Glutamate → ADP + L-Glutamate 5-phosphate  (cytosol)
   Genes: proB [WP_012536063_1]

19. Glutamate-5-semialdehyde dehydrogenase, EC 1.2.1.41
   L-Glutamate 5-phosphate + H+ + NADPH → L-Glutamate 5-semialdehyde + NADP+ + Phosphate  (cytosol)
   Genes: AFE_RS02145 [WP_012536144_1]

20. L-glutamate 5-semialdehyde dehydratase (spontaneous)
   L-Glutamate 5-semialdehyde → 1-Pyrroline-5-carboxylate + H+ + H2O  (cytosol)
   Genes: none (spontaneous)

21. Pyrroline-5-carboxylate reductase, EC 1.5.1.2
   1-Pyrroline-5-carboxylate + 2 H+ + NADPH → NADP+ + L-Proline  (cytosol)
   Genes: proC [WP_009566574_1]

22. Pyrroline-5-carboxylate reductase(nadh), EC 1.5.99.8
   1-Pyrroline-5-carboxylate + 2 H+ + NADH → NAD+ + L-Proline  (cytosol)
   Genes: proC [WP_009566574_1]

23. 2-keto-4-methylthiobutyrate transamination, EC 2.6.1.5, 2.6.1.57
   L-Glutamate + 2-keto-4-methylthiobutyrate → 2-Oxoglutarate + L-Methionine  (cytosol)

24. 4-aminobutyrate transaminase, EC 2.6.1.19
   4-Aminobutanoate + 2-Oxoglutarate → L-Glutamate + Succinic semialdehyde  (cytosol)
   Genes: AFE_RS01930 [WP_009562813_1]

25. Succinate-semialdehyde dehydrogenase (NAD), EC 1.2.1.24
   H2O + NAD+ + Succinic semialdehyde → 2 H+ + NADH + Succinate  (cytosol)
   Genes: AFE_RS07230 [WP_012536595_1]

26. Succinate-semialdehyde dehydrogenase (NADP), EC 1.2.1.79
   H2O + NADP+ + Succinic semialdehyde → 2 H+ + NADPH + Succinate  (cytosol)
   Genes: AFE_RS07230 [WP_012536595_1]

27. Putrescine Transaminase, EC 2.6.1.82
   2-Oxoglutarate + Putrescine → 4-Aminobutanal + L-Glutamate  (cytosol)

Subsystem: Arginine and proline metabolism